Organism: Solanum tuberosum
Source: MapMan bin assignment (Mercator4 v7, UniTato)

Genes assigned to this bin (1):
- Sotub01g025810

MapMan bin: Protein homeostasis > ubiquitin-proteasome system > ubiquitin-fold protein conjugation > HUB conjugation > HUB ubiquitin-fold protein
Identifier: 19.2.2.4.1
Parent bin: Protein homeostasis > ubiquitin-proteasome system > ubiquitin-fold protein conjugation > HUB conjugation
